Organism: Homo sapiens

Components:
1. KPNA4 (Importin subunit alpha-3, UniProt O00629)
2. CUX2 (Homeobox protein cut-like 2, UniProt O14529)
3. GANC (Neutral alpha-glucosidase C, UniProt Q8TET4)

hu.MAP: huMAP3_13201.1
Evidence: machine learning method evidence used in automatic assertion (ECO:0008004)

Complex: Predicted complex CUX2-GANC-KPNA4
Complex Portal accession: CPX-23078